EMBL GEMs Saccharomonospora viridis DSM 43017: Transport, Outer Membrane
Organism: Saccharomonospora viridis DSM 43017
11 reactions and 2 genes.
The model file names no subsystems; reactions are grouped by the subsystem or pathway that their identifiers have in BiGG, VMH, KEGG or MetaCyc, so a group may be only a fragment of its pathway.

- 4-Hydroxybenzoate [extracellular space] <-> 4-Hydroxybenzoate [periplasm]. 4-Hydroxybenzoate transport (extracellular), encoded by WP_015787746.1.
- Butanol [extracellular space] <-> Butanol [periplasm]. Butanol transport via diffusion (extracellular to periplasm), encoded by WP_015787746.1.
- Benzyl alcohol [periplasm] <-> Benzyl alcohol [extracellular space]. Benzyl alcohol transport via diffusion (extraorganism to periplasm), encoded by WP_015787746.1.
- Ferulate [extracellular space] <-> Ferulate [periplasm]. Ferulate transport via diffusion  extracellular to periplasm, no gene assigned.
- Guanine [extracellular space] <-> Guanine [periplasm]. Guanine transport via diffusion (extracellular to periplasm), encoded by WP_015787746.1.
- 4-Hydroxyphenylacetate [extracellular space] <-> 4-Hydroxyphenylacetate [periplasm]. 4-hydroxyphenylacetate transport via diffusion (extracellular to periplasm), encoded by WP_041322444.1.
- Oxalate [extracellular space] <-> Oxalate [periplasm]. Oxalate:Formate antiporter (extracellular to periplasm), encoded by WP_015787746.1.
- Protoheme [periplasm] -> Protoheme [extracellular space]. Protoheme transport irreversible out via diffusion (periplasm to extracellular), no gene assigned.
- 1-Propanol [extracellular space] <-> 1-Propanol [periplasm]. Propanol transport via diffusion (extracellular to periplasm), encoded by WP_015787746.1.
- Vanillin [extracellular space] <-> Vanillin [periplasm]. Vanillin transport via diffusion  extracellular to periplasm, no gene assigned.
- Vanillate [extracellular space] <-> Vanillate [periplasm]. Vanillate transport via diffusion  extracellular to periplasm, no gene assigned.